Organism: Lotus japonicus
Source: MapMan bin assignment (MapMan store resource 543)

Genes assigned to this bin (2):
- lotjagi2g1v0121200
- lotjagi5g1v0298000

MapMan bin: Cell wall organisation > cutin and suberin > cutin polyester biosynthesis > cutin synthase (DCR)
Identifier: 21.9.5.3
Parent bin: Cell wall organisation > cutin and suberin > cutin polyester biosynthesis
